A KEGG organism pathway
Organism: Bifidobacterium angulatum (Prokaryotes > Bacteria > Actinomycetota > Bifidobacterium)
The steps and any description are KEGG's general ones. This genome's genes are matched to them by orthology.

Interactions and regulation (reference wiring, genes placed by orthology):
* Key: -> activation, -| inhibition, => induced expression, =| repressed expression, --- binding, -+- dissociation, ..> indirect effect, -/- lost interaction, ... state change.
* beta-Lactam antibiotics -| BBAG_0503 [ftsI]
* beta-Lactam antibiotics -> BBAG_0587 [oppA] group (BBAG_0587 [oppA], BBAG_0701 [oppA], BBAG_0588 [oppB], BBAG_0589 [oppC], BBAG_0590 [oppF]) (indirect effect)
* BBAG_0587 [oppA] group -> BBAG_1073 [nagZ] (indirect effect)

Genes:
* BBAG_1073: putative B-hexosaminidase [K01207; EC 3.2.1.52]
* BBAG_0587: dipeptide ABC transporter substrate binding component [K15580]
* BBAG_0701: putative ABC transporter substrate binding component [K15580]
* BBAG_0588: dipeptide ABC transporter permease component [K15581]
* BBAG_0589: dipeptide ABC transporter permease component [K15582]
* BBAG_0590: dipeptide ABC transporter ATP-binding component [K10823, K15583]
* BBAG_0503: peptidoglycan synthase [K03587; EC 3.4.16.4]

The pathway described above: beta-Lactam resistance - Bifidobacterium angulatum
KEGG pathway bang01501
Class: Human Diseases > Drug resistance: antimicrobial
